A KEGG organism pathway
Organism: Ferroplasma acidiphilum (Prokaryotes > Archaea > Thermoplasmatota > Ferroplasma)
Projected from a reference pathway through KEGG orthologs, so not all of it need apply to this organism.

## Genes
  FAD_0349: phosphopyruvate hydratase [K01689; EC 4.2.1.11]
  FAD_0039: exosome complex component RRP4 [K03679]
  dnaK (FAD_0533): molecular chaperone DnaK [K04043]
  hscA (FAD_0761): molecular chaperone DnaK [K04043]
  FAD_0705: DEAD box protein [K05592; EC 5.6.2.7]
  csl4 (FAD_0219): exosome complex component CSL4 [K07573]
  FAD_0040: exosome complex component RRP41 [K11600]
  FAD_0041: exosome complex component RRP42 [K12589]

Name of this pathway: RNA degradation - Ferroplasma acidiphilum
KEGG pathway fai03018
Class: Genetic Information Processing > Folding, sorting and degradation
